NAD(+) biosynthesis in Halospina denitrificans

Class: Cofactor biosynthesis. Proteins placed by automatic annotation (unreviewed entries).

Sub-pathway: iminoaspartate from L-aspartate (oxidase route)
Step 1 of 1: L-aspartate oxidase (EC 1.4.3.16). Genes: DES49_2478 (A0A4R7JKH6)
  L-aspartate + O2 = iminosuccinate + H2O2 [RHEA:25876]

Sub-pathway: nicotinate D-ribonucleotide from nicotinate
Step 1 of 1: nicotinate phosphoribosyltransferase (EC 6.3.4.21). Genes: DES49_2139 (A0A4R7JSU6)
  5-phospho-alpha-D-ribose 1-diphosphate + nicotinate + ATP + H2O = nicotinate beta-D-ribonucleotide + ADP + phosphate + diphosphate [RHEA:36163]

Sub-pathway: quinolinate from iminoaspartate
Step 1 of 1: quinolinate synthase (EC 2.5.1.72). Genes: nadA (DES49_0764, A0A4R7JWX4)
  iminosuccinate + dihydroxyacetone phosphate = quinolinate + phosphate + 2 H2O + H(+) [RHEA:25888]

Sub-pathway: nicotinate D-ribonucleotide from quinolinate
Step 1 of 1: nicotinate-nucleotide diphosphorylase (carboxylating) (EC 2.4.2.19). Genes: DES49_0874 (A0A4R7JYP0)
  nicotinate beta-D-ribonucleotide + CO2 + diphosphate = quinolinate + 5-phospho-alpha-D-ribose 1-diphosphate + 2 H(+) [RHEA:12733]

Sub-pathway: deamido-NAD(+) from nicotinate D-ribonucleotide
Step 1 of 1: nicotinate-nucleotide adenylyltransferase (EC 2.7.7.18). Genes: nadD (DES49_2810, A0A4R7JL69)
  nicotinate beta-D-ribonucleotide + ATP + H(+) = deamido-NAD(+) + diphosphate [RHEA:22860]

Sub-pathway: NAD(+) from deamido-NAD(+) (L-Gln route)
Step 1 of 1: NAD(+) synthase (glutamine-hydrolyzing) (EC 6.3.5.1). Genes: nadE (DES49_3083, A0A4R7JH37)
  deamido-NAD(+) + L-glutamine + ATP + H2O = L-glutamate + AMP + diphosphate + NAD(+) + H(+) [RHEA:24384]
